Organism: Vaccinium macrocarpon
Source: MapMan bin assignment (PLAZA 5.0)

Genes assigned to this bin (1):
- vmacro12270

MapMan bin: Coenzyme metabolism > lipoic acid biosynthesis > lipoate synthase
Identifier: 7.15.1
Parent bin: Coenzyme metabolism > lipoic acid biosynthesis
